Organism: Dromas ardeola. Proteins placed by automatic annotation (unreviewed entries).

Member: tetrahydrofolate synthase (EC 6.3.2.17). Genes: Fpgs (DROARD_R00832, A0A7K5XKK8)
  (6S)-5,6,7,8-tetrahydrofolyl-(gamma-L-Glu)(n) + L-glutamate + ATP = (6S)-5,6,7,8-tetrahydrofolyl-(gamma-L-Glu)(n+1) + ADP + phosphate + H(+) [RHEA:10580]

Pathway: tetrahydrofolylpolyglutamate biosynthesis (cofactor biosynthesis) in Dromas ardeola.
